Photobacterium_phosphoreum_S49_bc44__testmultiplegenomes.RAST.fbamodel (TheMEMOLab/SalmonMicrobialGenomeAtlas_SMGA): Cysteine and methionine metabolism
Organism: Photobacterium phosphoreum
17 reactions and 17 genes.
The model file names no subsystems; reactions are grouped by the subsystem or pathway that their identifiers have in BiGG, VMH, KEGG or MetaCyc, so a group may be only a fragment of its pathway.

1. acetyl CoA L serine O acetyltransferase (rxn00423_c0), EC 2.3.1.30
   Acetyl-CoA + L-Serine → CoA + O-Acetyl-L-serine  (cytosol_0)
   Genes: Photobacterium_phosphoreum_S49_bc44__testmultiplegenomes.RAST.CDS.2111

2. O3 acetyl L serine hydrogen sulfide 2 amino 2 carboxyethyltransferase (rxn00649_c0), EC 2.5.1.47, 2.5.1.65
   H2S + O-Acetyl-L-serine → Acetate + L-Cysteine  (cytosol_0)
   Genes: Photobacterium_phosphoreum_S49_bc44__testmultiplegenomes.RAST.CDS.1122

3. O-Acetyl-L-homoserine succinate-lyase (adding cysteine) (rxn02302_c0), EC 2.5.1.48
   L-Cysteine + O-Acetyl-L-homoserine ⇌ Acetate + H+ + Cystathionine  (cytosol_0)
   Genes: Photobacterium_phosphoreum_S49_bc44__testmultiplegenomes.RAST.CDS.2142

4. RXN-721 (rxn28338_c0)
   L-Cysteine + O-Acetyl-L-homoserine ⇌ Acetate + H+ + (2R)-2-azaniumyl-4-{[(2R)-2-azaniumyl-2-carboxylatoethyl]sulfanyl}butanoate  (cytosol_0)
   Genes: Photobacterium_phosphoreum_S49_bc44__testmultiplegenomes.RAST.CDS.2142

5. O Succinyl L homoserine succinate lyase adding cysteine (rxn15395_c0), EC 2.5.1.48, 4.2.99.9
   L-Cysteine + O-Succinyl-L-homoserine ⇌ Succinate + H+ + (2R)-2-azaniumyl-4-{[(2R)-2-azaniumyl-2-carboxylatoethyl]sulfanyl}butanoate  (cytosol_0)
   Genes: Photobacterium_phosphoreum_S49_bc44__testmultiplegenomes.RAST.CDS.2142

6. L-Cysteine:2-oxoglutarate aminotransferase (rxn00647_c0), EC 2.6.1.1, 2.6.1.3
   2-Oxoglutarate + L-Cysteine ⇌ L-Glutamate + Mercaptopyruvate  (cytosol_0)
   Genes: Photobacterium_phosphoreum_S49_bc44__testmultiplegenomes.RAST.CDS.613 or Photobacterium_phosphoreum_S49_bc44__testmultiplegenomes.RAST.CDS.3598

7. Methylthioadenosine methylthioribohydrolase (rxn01021_c0), EC 3.2.2.16, 3.2.2.9
   H2O + 5-Methylthioadenosine ⇌ Adenine + 5-Methylthio-D-ribose  (cytosol_0)
   Genes: (Photobacterium_phosphoreum_S49_bc44__testmultiplegenomes.RAST.CDS.2392 or Photobacterium_phosphoreum_S49_bc44__testmultiplegenomes.RAST.CDS.1441) and (Photobacterium_phosphoreum_S49_bc44__testmultiplegenomes.RAST.CDS.2392 or Photobacterium_phosphoreum_S49_bc44__testmultiplegenomes.RAST.CDS.1441)

8. S methyl 5 thioadenosine phosphate S methyl 5 thio alpha D ribosyl transferase (rxn01022_c0), EC 2.4.2.28
   Phosphate + 5-Methylthioadenosine ⇌ Adenine + methylthioribose-1-phosphate  (cytosol_0)
   Genes: Photobacterium_phosphoreum_S49_bc44__testmultiplegenomes.RAST.CDS.3996

9. S-Adenosyl-L-homocysteine homocysteinylribohydrolase (rxn00143_c0), EC 3.2.2.9
   H2O + S-Adenosyl-homocysteine ⇌ Adenine + S-Ribosylhomocysteine  (cytosol_0)
   Genes: Photobacterium_phosphoreum_S49_bc44__testmultiplegenomes.RAST.CDS.2392 or Photobacterium_phosphoreum_S49_bc44__testmultiplegenomes.RAST.CDS.1441

10. Succinyl-CoA:L-homoserine O-succinyltransferase (rxn01304_c0), EC 2.3.1.46
   Succinyl-CoA + L-Homoserine → CoA + O-Succinyl-L-homoserine  (cytosol_0)
   Genes: Photobacterium_phosphoreum_S49_bc44__testmultiplegenomes.RAST.CDS.2230

11. O4 succinyl L homoserine hydrogen sulfide S 3 amino 3 carboxypropyltransferase (rxn05957_c0), EC 2.5.1.-, 2.5.1.48
   H2S + O-Succinyl-L-homoserine → Succinate + Homocysteine  (cytosol_0)
   Genes: Photobacterium_phosphoreum_S49_bc44__testmultiplegenomes.RAST.CDS.2142

12. 5 Methyltetrahydropteroyltri L glutamate L homocysteine S methyltransferase (rxn03052_c0), EC 2.1.1.14
   Homocysteine + 5-Methyltetrahydropteroyltri-L-glutamate ⇌ L-Methionine + Tetrahydropteroyltri-L-glutamate  (cytosol_0)
   Genes: Photobacterium_phosphoreum_S49_bc44__testmultiplegenomes.RAST.CDS.3184

13. ATP L methionine S adenosyltransferase (rxn00126_c0), EC 2.5.1.6
   H2O + ATP + L-Methionine → Phosphate + PPi + S-Adenosyl-L-methionine + H+  (cytosol_0)
   Genes: Photobacterium_phosphoreum_S49_bc44__testmultiplegenomes.RAST.CDS.2414

14. L-methionine:oxidized-thioredoxin S-oxidoreductase (rxn06077_c0), EC 1.8.4.13, 1.8.4.14
   H2O + L-Methionine + trdox ⇌ L-Methionine S-oxide + trdrd  (cytosol_0)
   Genes: Photobacterium_phosphoreum_S49_bc44__testmultiplegenomes.RAST.CDS.4538 or Photobacterium_phosphoreum_S49_bc44__testmultiplegenomes.RAST.CDS.227

15. 5-Methyltetrahydrofolate:L-homocysteine S-methyltransferase (rxn00693_c0), EC 2.1.1.13
   Homocysteine + 5-Methyltetrahydrofolate ⇌ L-Methionine + Tetrahydrofolate  (cytosol_0)
   Genes: Photobacterium_phosphoreum_S49_bc44__testmultiplegenomes.RAST.CDS.2232 or Photobacterium_phosphoreum_S49_bc44__testmultiplegenomes.RAST.CDS.2235 or Photobacterium_phosphoreum_S49_bc44__testmultiplegenomes.RAST.CDS.2234 or Photobacterium_phosphoreum_S49_bc44__testmultiplegenomes.RAST.CDS.2233

16. O Succinyl L homoserine succinate lyase deaminating 2 oxobutanoate forming (rxn00740_c0), EC 2.5.1.48, 4.3.1.-
   H2O + O-Succinyl-L-homoserine → NH3 + Succinate + H+ + 2-Oxobutyrate  (cytosol_0)
   Genes: Photobacterium_phosphoreum_S49_bc44__testmultiplegenomes.RAST.CDS.2142

17. S-Adenosyl-L-homocysteine hydrolase (rxn00141_c0), EC 3.3.1.1
   S-Adenosyl-homocysteine + H2O → Adenosine + Homocysteine  (cytosol_0)
   Genes: unknown gene